AGORA2 Bifidobacterium adolescentis ERR1022366, a genome-scale metabolic model of Bifidobacterium adolescentis ERR1022366: subsystems with one or two reactions

1. 4-Nitrophenyl phosphate phosphohydrolase, EC 3.1.3.1, 3.1.3.2, 3.1.3.41
   4-nitrophenyl phosphate(2-) + H2O -> H+ + phosphate + 4-Hydroxynitrobenzene, p-Nitrophenol  (cytosol)
   Genes: ERR1022366.contigs.RAST.CDS.164
Subsystem: Aminobenzoate degradation

1. Acetyl Coenzyme A Acp Transacylase, EC 2.3.1.38
   acyl carrier protein + Acetyl-CoA <-> Acetyl-ACP + CoA  (cytosol)
2. Malonyl Coenzyme A-Acp Transacylase, EC 2.3.1.85
   acyl carrier protein + Malonyl-CoA <-> CoA + Malonyl-[acyl-carrier protein]  (cytosol)
Subsystem: Fatty acid oxidation

1. biotin-carboxyl-carrier-protein:carbon-dioxide ligase (ADP-forming)
   Holocarboxylase (biotin covalent bound to Lys residue of apoC) + ATP + Bicarbonate -> ADP + Carboxybiotin-carboxyl-carrier protein + H+ + phosphate  (cytosol)
   Genes: unknown gene and (ERR1022366.contigs.RAST.CDS.1084 or ERR1022366.contigs.RAST.CDS.887) and unknown gene and (ERR1022366.contigs.RAST.CDS.1084 or ERR1022366.contigs.RAST.CDS.887)
Subsystem: Biotin metabolism

1. 4-carboxymuconolactone decarboxylase, EC 4.1.1.44
   2-Carboxy-2,5-dihydro-5-oxofuran-2-acetate + H+ -> 5-Oxo-4,5-dihydrofuran-2-acetate + CO2  (cytosol)
   Genes: ERR1022366.contigs.RAST.CDS.1631 or ERR1022366.contigs.RAST.CDS.1606 or ERR1022366.contigs.RAST.CDS.1748
Subsystem: Benzoate degradation

1. DUTP Diphosphatase, EC 3.6.1.-, 3.6.1.23, 3.6.1.9
   dUTP + H2O -> dUMP + H+ + Diphosphate  (cytosol)
   Genes: ERR1022366.contigs.RAST.CDS.744
Subsystem: Pyrimidine catabolism

1. Glucose-1-Phosphate Thymidylyltransferase, EC 2.7.7.24
   dTTP + D-Glucose 1-phosphate + H+ -> dTDP-glucose(2-) + Diphosphate  (cytosol)
   Genes: ERR1022366.contigs.RAST.CDS.18 or ERR1022366.contigs.RAST.CDS.202
2. DTDPglucose 4, 6-Dehydratase, EC 4.2.1.46
   dTDP-glucose(2-) -> dTDP-4-dehydro-6-deoxy-alpha-D-glucose(2-) + H2O  (cytosol)
   Genes: ERR1022366.contigs.RAST.CDS.367 or ERR1022366.contigs.RAST.CDS.19
Subsystem: Nucleotide sugar metabolism

1. Glucosyltransferase IV, reversible, EC 2.4.1.-
   phosphate + Sucrose <-> D-Fructose + D-Glucose 1-phosphate  (cytosol)
   Genes: ERR1022366.contigs.RAST.CDS.890
Subsystem: Lipopolysaccharide biosynthesis

1. glutamyl-tRNA reductase, EC 1.2.1.70
   L-Glutamyl-tRNA(Glu) + H+ + NADPH -> L-Glutamate 1-semialdehyde + NADP+ + tRNA (Glu)  (cytosol)
2. Glutamyl-tRNA synthetase, EC 6.1.1.17
   ATP + L-glutamate + tRNA (Glu) -> AMP + L-Glutamyl-tRNA(Glu) + Diphosphate  (cytosol)
   Genes: ERR1022366.contigs.RAST.CDS.1000
Subsystem: tRNA Charging

1. GTP Cyclohydrolase I, EC 3.5.4.16
   GTP + H2O -> 7,8-dihydroneopterin 3-triphosphate(4-) + Formate + H+  (cytosol)
   Genes: ERR1022366.contigs.RAST.CDS.1235
Subsystem: Tetrahydrobiopterin metabolism

1. Carboxylic Acid Dissociation, EC 4.2.1.1
   CO2 + H2O <-> H+ + Bicarbonate  (cytosol)
   Genes: ERR1022366.contigs.RAST.CDS.825
Subsystem: Miscellaneous

1. lacaldehyde reductase (S-propane-1,2-diol forming), EC 1.1.1.77
   H+ + (S)-lactaldehyde + NADH <-> (S)-propane-1,2-diol + NAD+  (cytosol)
   Genes: ERR1022366.contigs.RAST.CDS.1228
2. Phosphoglycolate Phosphatase, EC 3.1.3.18
   2-phosphonatoglycolate(3-) + H2O -> glycolate + phosphate  (cytosol)
   Genes: ERR1022366.contigs.RAST.CDS.1697
Subsystem: Glyoxylate and dicarboxylate metabolism

1. Inorganic Diphosphatase, EC 3.6.1.1
   H2O + Diphosphate -> H+ + 2 phosphate  (cytosol)
   Genes: ERR1022366.contigs.RAST.CDS.322
Subsystem: Oxidative phosphorylation

1. RE1944, EC 2.3.1.65
   ATP + Lipoate <-> lipoyl-AMP(1-) + Diphosphate  (cytosol)
   Genes: ERR1022366.contigs.RAST.CDS.225
Subsystem: Lipoate metabolism

1. hydrogen peroxide reductase (thioredoxin), EC 1.11.1.7
   Hydrogen peroxide + Reduced thioredoxin -> 2 H2O + Oxidized thioredoxin  (cytosol)
   Genes: ERR1022366.contigs.RAST.CDS.213
Subsystem: ROS detoxification

1. Thioredoxin reductase (EC 1.8.1.9)
   H+ + NADPH + Oxidized thioredoxin <-> NADP+ + Reduced thioredoxin  (cytosol)
   Genes: ERR1022366.contigs.RAST.CDS.805
Subsystem: Sulfur metabolism